Organism: Gloeocapsopsis dulcis AAB1 = 1H9. Proteins placed by automatic annotation (unreviewed entries).

Sub-pathway: (S)-tetrahydrodipicolinate from L-aspartate
Step 1 of 4: aspartate kinase (EC 2.7.2.4). Genes: BWI75_06615 (A0A6N8FSG4)
  L-aspartate + ATP = 4-phospho-L-aspartate + ADP [RHEA:23776]
Step 2 of 4: aspartate-semialdehyde dehydrogenase (EC 1.2.1.11). Genes: asd (BWI75_19005, A0A6N8FZR7)
  L-aspartate 4-semialdehyde + phosphate + NADP(+) = 4-phospho-L-aspartate + NADPH + H(+) [RHEA:24284]
Step 3 of 4: 4-hydroxy-tetrahydrodipicolinate synthase (EC 4.3.3.7). Genes: dapA (BWI75_19000, A0A6N8FYZ0)
  L-aspartate 4-semialdehyde + pyruvate = (2S,4S)-4-hydroxy-2,3,4,5-tetrahydrodipicolinate + H2O + H(+) [RHEA:34171]
Step 4 of 4: 4-hydroxy-tetrahydrodipicolinate reductase (EC 1.17.1.8). Genes: dapB (BWI75_10685, A0A6N8FUJ6)
  (S)-2,3,4,5-tetrahydrodipicolinate + NAD(+) + H2O = (2S,4S)-4-hydroxy-2,3,4,5-tetrahydrodipicolinate + NADH + H(+) [RHEA:35323]
  (S)-2,3,4,5-tetrahydrodipicolinate + NADP(+) + H2O = (2S,4S)-4-hydroxy-2,3,4,5-tetrahydrodipicolinate + NADPH + H(+) [RHEA:35331]

Sub-pathway: LL-2,6-diaminopimelate from (S)-tetrahydrodipicolinate (aminotransferase route)
Step 1 of 1: LL-diaminopimelate aminotransferase (EC 2.6.1.83). Genes: dapL (BWI75_02575, A0A6N8FPU2)
  (2S,6S)-2,6-diaminopimelate + 2-oxoglutarate = (S)-2,3,4,5-tetrahydrodipicolinate + L-glutamate + H2O + H(+) [RHEA:23988]

Sub-pathway: DL-2,6-diaminopimelate from LL-2,6-diaminopimelate
Step 1 of 1: diaminopimelate epimerase (EC 5.1.1.7). Genes: dapF (BWI75_15380, A0A6N8FXV2)
  (2S,6S)-2,6-diaminopimelate = meso-2,6-diaminopimelate [RHEA:15393]

Sub-pathway: L-lysine from DL-2,6-diaminopimelate
Step 1 of 1: diaminopimelate decarboxylase (EC 4.1.1.20). Genes: lysA (BWI75_01325, A0A6N8FPT4)
  meso-2,6-diaminopimelate + H(+) = L-lysine + CO2 [RHEA:15101]

Pathway: L-lysine biosynthesis via DAP pathway (amino-acid biosynthesis) in Gloeocapsopsis dulcis AAB1 = 1H9.
